Organism: Erythranthe guttata. Proteins placed by automatic annotation (unreviewed entries).

Other members. Genes: MIMGU_mgv1a004513mg (A0A022R1C0), MIMGU_mgv1a0097982mg (A0A022RP32)

Pathway: protein neddylation (protein modification) in Erythranthe guttata.
